A KEGG organism pathway
Organism: Camelus bactrianus (Bactrian camel) (Eukaryotes > Animals > Mammals > Artiodactyla)
Derived from the reference map by orthology, which does not show that the pathway is active here.

Reaction sequence 1
(1) L-Glutamate => gamma-L-Glutamyl-L-cysteine. ATP + L-Glutamate + L-Cysteine <=> ADP + Orthophosphate + gamma-L-Glutamyl-L-cysteine (R00894, EC 6.3.2.2). Catalysed by glutamate---cysteine ligase catalytic subunit: GCLC (105083874); glutamate---cysteine ligase regulatory subunit: GCLM (105065321).
(2) gamma-L-Glutamyl-L-cysteine => Glutathione. ATP + gamma-L-Glutamyl-L-cysteine + Glycine <=> ADP + Orthophosphate + Glutathione (R00497, EC 6.3.2.3). Catalysed by glutathione synthase: GSS (105073532).

Further reactions
  gamma-L-Glutamyl-L-cysteine => L-Cysteine + 5-Oxoproline. gamma-L-Glutamyl-L-cysteine <=> 5-Oxoproline + L-Cysteine (R02743, EC 4.3.2.9). Catalysed by gamma-glutamylcyclotransferase: GGCT (105081920).
  5-Oxoproline => L-Glutamate. ATP + 5-Oxoproline + 2 H2O <=> ADP + Orthophosphate + L-Glutamate (R00251, EC 3.5.2.9). Catalysed by 5-oxoprolinase (ATP-hydrolysing): OPLAH (105073805).
  NADPH + Glutathione disulfide => NADP+ + Glutathione. 2 Glutathione + NADP+ <=> Glutathione disulfide + NADPH + H+ (R00115, EC 1.8.1.7). Catalysed by glutathione reductase (NADPH): GSR (105067623).
  Glutathione => Glutathione disulfide. Hydrogen peroxide + 2 Glutathione <=> Glutathione disulfide + 2 H2O (R00274, EC 1.11.1.9). Catalysed by glutathione peroxidase: GPX7 (105066446), GPX2 (105074675), GPX8 (105077810), GPX1 (105080313), GPX3 (105080896), GPX6 (105084093), GPX5 (105084094).
  Glutathione => Cys-Gly + L-Glutamate. Glutathione + H2O <=> Cys-Gly + L-Glutamate (R00494, EC 3.4.19.13). Catalysed by gamma-glutamyltranspeptidase / glutathione hydrolase: GGT7 (105073535), GGT6 (105080856); gamma-glutamyltranspeptidase / glutathione hydrolase / leukotriene-C4 hydrolase: GGT1 (105069332), GGT5 (105069360).
  Cys-Gly => Glycine + L-Cysteine. Cys-Gly + H2O <=> L-Cysteine + Glycine (R00899, EC 3.4.11.1, 3.4.11.2). Catalysed by aminopeptidase N: ANPEP (105069244); cytosol aminopeptidase: LAP3 (105083246).
  Glutathione + L-Amino acid => (5-L-Glutamyl)-L-amino acid + Cys-Gly. Glutathione + L-Amino acid <=> Cys-Gly + (5-L-Glutamyl)-L-amino acid (R01262, EC 2.3.2.2). Catalysed by gamma-glutamyltranspeptidase / glutathione hydrolase: GGT7, GGT6; gamma-glutamyltranspeptidase / glutathione hydrolase / leukotriene-C4 hydrolase: GGT1, GGT5.
  (5-L-Glutamyl)-L-amino acid <=> 5-Oxoproline + L-Amino acid (R03749, EC 4.3.2.9). Catalysed by gamma-glutamylcyclotransferase: GGCT.
  Glutathione => Glutathione disulfide. Insulin + 2 Glutathione <=> Reduced insulin + Glutathione disulfide (R02824, EC 1.8.4.2). Catalysed by protein-disulfide reductase (glutathione): TXNDC12 (105066453).
  Glutathione => Glutathione disulfide. Lipid hydroperoxide + 2 Glutathione <=> Lipid + Glutathione disulfide + 2 H2O (R03167, EC 1.11.1.12). Catalysed by phospholipid-hydroperoxide glutathione peroxidase: GPX4 (105078123).
  RX + Glutathione => R-S-Glutathione. RX + Glutathione <=> Halide + R-S-Glutathione (R03522, EC 2.5.1.18). Catalysed by glutathione S-transferase: MGST1 (105062266), 105063655, 105063656, 105063657, GSTM4 (105063659), GSTM3 (105063660), MGST3 (105068047), MGST2 (105068693), 105069337, GSTT2 (105069338), 105069339, GSTO2 (105081676), GSTO1 (105081677), 105083867, GSTA4 (105083868), 105083931, 105083932; prostaglandin-H2 D-isomerase / glutathione transferase: HPGDS (105067880); glutathione S-transferase kappa 1: GSTK1 (105069712); glutathione S-transferase P: 105070345, 105070346; glutathione transferase: LANCL1 (105072944).
  R-S-Glutathione => R-S-Cysteinylglycine + L-Glutamate. R-S-Glutathione + H2O <=> R-S-Cysteinylglycine + L-Glutamate (R03916, EC 2.3.2.2). Catalysed by gamma-glutamyltranspeptidase / glutathione hydrolase: GGT7, GGT6; gamma-glutamyltranspeptidase / glutathione hydrolase / leukotriene-C4 hydrolase: GGT1, GGT5.
  R-S-Cysteinylglycine => S-Substituted L-cysteine + Glycine. R-S-Cysteinylglycine + H2O <=> S-Substituted L-cysteine + Glycine (R04951, EC 3.4.11.1, 3.4.11.2). Catalysed by aminopeptidase N: ANPEP; cytosol aminopeptidase: LAP3.
  S-Substituted L-cysteine + Acetyl-CoA => S-Substituted N-acetyl-L-cysteine. Acetyl-CoA + S-Substituted L-cysteine <=> CoA + S-Substituted N-acetyl-L-cysteine (R04950, EC 2.3.1.80). Catalysed by N-acetyltransferase 8: 105078088, NAT8 (105082464).
  Glutathione => Glutathione disulfide. Protein dithiol + Glutathione disulfide <=> Protein disulfide + 2 Glutathione (R03915, EC 1.8.4.2). Catalysed by protein-disulfide reductase (glutathione): TXNDC12.
  Glutathione <=> Cys-Gly + 5-Oxoproline (R11861, EC 4.3.2.7). Catalysed by glutathione-specific gamma-glutamylcyclotransferase: CHAC2 (105066554), CHAC1 (105076915).
  Glutathione => Glutathione disulfide. 2 Glutathione + ROOH <=> Glutathione disulfide + H2O + ROH (R12578, EC 1.11.1.27). Catalysed by peroxiredoxin 6: PRDX6 (105070263).
  Spermidine => Spermine. S-Adenosylmethioninamine + Spermidine <=> 5'-Methylthioadenosine + Spermine (R02869, EC 2.5.1.22). Catalysed by spermine synthase: SMS (105081182).
  Tryparedoxin => Tryparedoxin disulfide. 2'-Deoxyribonucleoside diphosphate + Tryparedoxin disulfide + H2O <=> Ribonucleoside diphosphate + Tryparedoxin (R08363, EC 1.17.4.1). Catalysed by ribonucleoside-diphosphate reductase subunit M1: RRM1 (105083267); ribonucleoside-diphosphate reductase subunit M2: RRM2B (105069627), RRM2 (105076030).
  Trypanothione => Trypanothione disulfide. 2'-Deoxyribonucleoside diphosphate + Trypanothione disulfide + H2O <=> Ribonucleoside diphosphate + Trypanothione (R08364, EC 1.17.4.1). Catalysed by ribonucleoside-diphosphate reductase subunit M1: RRM1; ribonucleoside-diphosphate reductase subunit M2: RRM2B, RRM2.
  NADP+ => NADPH. Isocitrate + NADP+ <=> 2-Oxoglutarate + CO2 + NADPH + H+ (R00267, EC 1.1.1.42). Catalysed by isocitrate dehydrogenase: IDH2 (105069069), IDH1 (105072955).
  NADP+ => NADPH. 6-Phospho-D-gluconate + NADP+ <=> D-Ribulose 5-phosphate + CO2 + NADPH + H+ (R01528, EC 1.1.1.44). Catalysed by 6-phosphogluconate dehydrogenase: PGD (105070985).
  NADP+ => NADPH. beta-D-Glucose 6-phosphate + NADP+ <=> D-Glucono-1,5-lactone 6-phosphate + NADPH + H+ (R02736, EC 1.1.1.363, 1.1.1.49). Catalysed by glucose-6-phosphate 1-dehydrogenase: G6PD (105076052).
  L-Ornithine => Putrescine. L-Ornithine <=> Putrescine + CO2 (R00670, EC 4.1.1.17). Catalysed by ornithine decarboxylase: 105066801, ODC1 (105076028).
  Putrescine => Spermidine. S-Adenosylmethioninamine + Putrescine <=> 5'-Methylthioadenosine + Spermidine (R01920, EC 2.5.1.16). Catalysed by spermidine synthase: SRM (105070976).
  Cadaverine => Aminopropylcadaverine. S-Adenosylmethioninamine + Cadaverine <=> 5'-Methylthioadenosine + Aminopropylcadaverine (R08359, EC 2.5.1.16). Catalysed by spermidine synthase: SRM.

This pathway is Glutathione metabolism - Camelus bactrianus (Bactrian camel).
KEGG pathway cbai00480
Class: Metabolism > Metabolism of other amino acids

Modules complete in this genome
  Glutathione biosynthesis, glutamate => glutathione (M00118)
